Glycerol degradation via glycerol kinase pathway in Chionis minor

Class: Polyol metabolism. Proteins placed by automatic annotation (unreviewed entries).

Other members. Genes: Gk_0 (CHIMIN_R01456, A0A7K7EYM8), Gk_1 (CHIMIN_R08133, A0A7K7FSJ6)
